Pentose phosphate pathway in Streptomyces mangrovi

Class: Carbohydrate degradation. Proteins placed by automatic annotation (unreviewed entries).

Sub-pathway: D-glyceraldehyde 3-phosphate and beta-D-fructose 6-phosphate from D-ribose 5-phosphate and D-xylulose 5-phosphate (non-oxidative stage)
Step 2 of 3: transaldolase (EC 2.2.1.2). Genes: tal (SAMN05192584_103121, A0A1I3W508)
  D-sedoheptulose 7-phosphate + D-glyceraldehyde 3-phosphate = D-erythrose 4-phosphate + beta-D-fructose 6-phosphate [RHEA:17053]

Sub-pathway: D-ribulose 5-phosphate from D-glucose 6-phosphate (oxidative stage)
Step 1 of 3: glucose-6-phosphate dehydrogenase (NADP(+)) (EC 1.1.1.49); glucose-6-phosphate dehydrogenase [NAD(P)(+)] (EC 1.1.1.363). Genes: zwf (SAMN05192584_103122, A0A1I3W537)
  D-glucose 6-phosphate + NADP(+) = 6-phospho-D-glucono-1,5-lactone + NADPH + H(+) [RHEA:15841]
Step 2 of 3: 6-phosphogluconolactonase (EC 3.1.1.31). Genes: SAMN05192584_103123 (A0A1I3W5U3)
  6-phospho-D-glucono-1,5-lactone + H2O = 6-phospho-D-gluconate + H(+) [RHEA:12556]
Step 3 of 3: phosphogluconate dehydrogenase (NADP(+)-dependent, decarboxylating) (EC 1.1.1.44). Genes: SAMN05192584_106125 (A0A1I3ZQK1)
  6-phospho-D-gluconate + NADP(+) = D-ribulose 5-phosphate + CO2 + NADPH [RHEA:10116]
